Organism: Cellulomonas aerilata. Proteins placed by automatic annotation (unreviewed entries).

Sub-pathway: 7,8-dihydroneopterin triphosphate from GTP
Step 1 of 1: GTP cyclohydrolase I (EC 3.5.4.16). Genes: folE (CAE01nite_26160, A0A512DEJ9)
  GTP + H2O = 7,8-dihydroneopterin 3'-triphosphate + formate + H(+) [RHEA:17473]

Pathway: 7,8-dihydroneopterin triphosphate biosynthesis (cofactor biosynthesis) in Cellulomonas aerilata.
